Phospholipid metabolism in Izhakiella capsodis

Class: Lipid metabolism. Proteins placed by automatic annotation (unreviewed entries).

Member: acyl phosphate:glycerol-3-phosphate acyltransferase (EC 2.3.1.275). Genes: plsY (SAMN05216516_102118, A0A1I4VW53)
  an acyl phosphate + sn-glycerol 3-phosphate = a 1-acyl-sn-glycero-3-phosphate + phosphate [RHEA:34075]
Member: phosphate acyltransferase (EC 2.3.1.274). Genes: plsX (SAMN05216516_101318, A0A1I4USN3)
  a fatty acyl-[ACP] + phosphate = an acyl phosphate + holo-[ACP] [RHEA:42292]
